Pathway: Sulfur relay system - Chiloscyllium plagiosum (whitespotted bambooshark)
KEGG pathway cpla04122
Organism: Chiloscyllium plagiosum (whitespotted bambooshark) (Eukaryotes > Animals > other Vertebrates > Cartilaginous fishes)
The steps and any description are KEGG's general ones. This genome's genes are matched to them by orthology.
Class: Genetic Information Processing > Folding, sorting and degradation

[Interactions and regulation (reference wiring, genes placed by orthology)]
nfs1 activates 122542258 [TST]/122542259 [TST]/122542260 [TST].
122542258 [TST]/122542259 [TST]/122542260 [TST] activates mocs3.
ctu1 activates ctu2.
nfs1 activates mocs3.
urm1 activates mocs3.
122549100 [MOCS2B] binds mocs3.

[Genes]
122542258: 3-mercaptopyruvate sulfurtransferase-like [K01011; EC 2.8.1.1, 2.8.1.2]
122542259: 3-mercaptopyruvate sulfurtransferase-like [K01011; EC 2.8.1.1, 2.8.1.2]
122542260: 3-mercaptopyruvate sulfurtransferase-like [K01011; EC 2.8.1.1, 2.8.1.2]
122549100: molybdopterin synthase catalytic subunit-like isoform X1 [K03635; EC 2.8.1.12]
nfs1 (122548301): cysteine desulfurase, mitochondrial [K04487; EC 2.8.1.7]
mocs3 (122552688): adenylyltransferase and sulfurtransferase MOCS3 isoform X1 [K11996; EC 2.7.7.80, 2.8.1.11]
urm1 (122564617): ubiquitin-related modifier 1 [K12161]
ctu1 (122562802): cytoplasmic tRNA 2-thiolation protein 1 isoform X1 [K14168; EC 2.7.7.-]
ctu2 (122558316): cytoplasmic tRNA 2-thiolation protein 2 isoform X1 [K14169]
